Organism: Mus musculus (translated from human by orthology)
Evidence: text mining, prediction, high-throughput screens or automatic expansion of pathway diagrams; not curated as such by hand

Text-mined or predicted regulation:
- Transcription factors without a cited paper, each regulates transcription of [this gene product]: Ctcf, Egr1, Ets1, Stat1, Tfap2c [PAZAR, DoRothEA confidence D]

Target: Eif4e1b
Identifier: Q3UTA9
Protein name: Eukaryotic translation initiation factor 4E type 1B